# Axon guidance - Bos javanicus (banteng)
KEGG pathway bjv04360
Organism: Bos javanicus (banteng) (Eukaryotes > Animals > Mammals > Artiodactyla)
The steps and any description are KEGG's general ones. This genome's genes are matched to them by orthology.
Only part of this genome's gene assignments is listed here.
Class: Organismal Systems > Development and regeneration

Interactions and regulation (reference wiring, genes placed by orthology)
- NTNG1 binds LRRC4C.
- NTN1 activates UNC5D group (UNC5D, UNC5B, UNC5C, UNC5A).
- PTK2 activates FYN.
- FYN activates RAC2 and CDC42.
- FYN inhibits RHOA.
- RHOA activates ROCK1/ROCK2.
- CDC42 activates PAK2/PAK3/PAK6.
- RAC2 activates PAK2/PAK3/PAK6.
- PLCG1/PLCG2 indirectly activates Calcium cation.
- Calcium cation activates PPP3CB group (PPP3CB, PPP3CA, PPP3CC, PPP3R2, PPP3R1).
- PPP3CB group activates NFATC2/NFATC3/NFATC4 by dephosphorylation.
- PTK2 activates UNC5D group by phosphorylation.
- UNC5D group binds PTPN11.
- PTK2 indirectly activates RHOA.
- EFNA3/EFNA4/EFNA5 activates RASA1, FYN and EPHA1/EPHA2.
- EPHA1/EPHA2 activates ABL1 and RASA1.
- RASA1 inhibits KRAS/NRAS.
- KRAS/NRAS indirectly activates MAPK1/MAPK3.
- ABL1 activates ENAH.
- EFNB3/EFNB1/EFNB2 activates EPHB2/EPHB4.
- EPHB2/EPHB4 activates ABL1 and RASA1.
- CXCL12 activates CXCR4.
- CXCR4 activates GNAI2/GNAI3/GNAI1.
- SLIT1 activates ROBO1.
- ROBO1 activates PAK2/PAK3/PAK6.
- PAK2/PAK3/PAK6 activates RAC2.
- SLIT2 activates ROBO1.
- ABL1 activates ENAH and ROBO1 by phosphorylation.
- RRAS activates RHOA.
- RHOA indirectly activates RAF1.
- FES activates PLXNA2 group (PLXNA2, PLXNA1, PLXNA3, PLXNA4) and DPYSL2 by phosphorylation.
- PLXNA2 group activates RAC2.
- PAK2/PAK3/PAK6 activates LIMK2 by phosphorylation.
- LIMK2 inhibits CFL2/CFL1 by phosphorylation.
- FYN activates PLXNA2 group and CDK5 by phosphorylation.
- CDK5 activates DPYSL2 by phosphorylation.
- GSK3B activates DPYSL2 by phosphorylation.
- SEMA7A activates PLXNC1 and ITGB1.
- ITGB1 indirectly activates PTK2.
- PTK2 indirectly activates MAPK1/MAPK3.
- ARHGEF12 activates RHOA.
- SHH activates PTCH1 and BOC.
- PTCH1 activates SMO.
- SMO activates PRKCA.
- SMO indirectly activates Calcium cation.
- Calcium cation activates PRKCA.
- PRKCA activates ILK by phosphorylation.
- BOC activates SMO.
- SMO indirectly activates FYN by phosphorylation.
- WNT5A/WNT5B activates FZD3 and RYK.
- RYK indirectly activates Calcium cation.
- Calcium cation activates CAMK2G group (CAMK2G, CAMK2B, CAMK2D, CAMK2A).
- FZD3 indirectly activates Calcium cation.
- WNT4 activates FZD3.
- FZD3 indirectly activates PIK3CD group (PIK3CD, PIK3CA, PIK3CB, PIK3R1, PIK3R3, PIK3R2).
- PIK3CD group indirectly activates PDPK1.
- PDPK1 indirectly activates the complex of PARD6A/PARD6G/PARD6B + PARD3.
- The complex of PARD6A/PARD6G/PARD6B + PARD3 inhibits GSK3B by phosphorylation.
- The complex of BMP7 + GDF7 activates BMPR2.
- TRPC4/TRPC6 activates BMPR2.
- PPP3CB group activates SSH1/SSH2/SSH3.
- SSH1/SSH2/SSH3 activates CFL2/CFL1 by dephosphorylation.
- PARD3 binds PARD6A/PARD6G/PARD6B.

Genes
- WNT4 (133233807): wingless-type MMTV integration site family, member 4 [K00408]
- WNT5A (133235297): wingless-type MMTV integration site family, member 5 [K00444]
- WNT5B (133248330): wingless-type MMTV integration site family, member 5 [K00444]
- PIK3CD (133227815): phosphatidylinositol-4,5-bisphosphate 3-kinase catalytic subunit alpha/beta/delta [K00922; EC 2.7.1.153]
- PIK3CA (133246704): phosphatidylinositol-4,5-bisphosphate 3-kinase catalytic subunit alpha/beta/delta [K00922; EC 2.7.1.153]
- PIK3CB (133249688): phosphatidylinositol-4,5-bisphosphate 3-kinase catalytic subunit alpha/beta/delta [K00922; EC 2.7.1.153]
- PLCG1 (133259725): phosphatidylinositol phospholipase C, gamma-1 [K01116; EC 3.1.4.11]
- CDK5 (133246654): cyclin-dependent kinase 5 [K02090; EC 2.7.11.22]
- FZD3 (133252443): frizzled 3 [K02329]
- PIK3R1 (133233505): phosphoinositide-3-kinase regulatory subunit alpha/beta/delta [K02649]
- PIK3R3 (133244661): phosphoinositide-3-kinase regulatory subunit alpha/beta/delta [K02649]
- PIK3R2 (133250392): phosphoinositide-3-kinase regulatory subunit alpha/beta/delta [K02649]
- PRKCA (133232989): classical protein kinase C alpha type [K02677; EC 2.7.11.13]
- GSK3B (133237455): glycogen synthase kinase 3 beta [K03083; EC 2.7.11.26]
- CXCR4 (133260564): C-X-C chemokine receptor type 4 [K04189]
- PARD3 (133259013): partitioning defective protein 3 [K04237]
- PPP3CB (133240473): serine/threonine-protein phosphatase 2B catalytic subunit [K04348; EC 3.1.3.16]
- PPP3CA (133249319): serine/threonine-protein phosphatase 2B catalytic subunit [K04348; EC 3.1.3.16]
- PPP3CC (133253335): serine/threonine-protein phosphatase 2B catalytic subunit [K04348; EC 3.1.3.16]
- RASA1 (133251648): Ras GTPase-activating protein 1 [K04352]
- RAF1 (133235543): RAF proto-oncogene serine/threonine-protein kinase [K04366; EC 2.7.11.1]
- MAPK1 (133229177): mitogen-activated protein kinase 1/3 [K04371; EC 2.7.11.24]
- MAPK3 (133238450): mitogen-activated protein kinase 1/3 [K04371; EC 2.7.11.24]
- CDC42 (133233811): cell division control protein 42 [K04393]
- PAK2 (133244618): p21-activated kinase 2 [K04410; EC 2.7.11.1]
- RHOA (133235749): Ras homolog gene family, member A [K04513]
- ROCK1 (133237593): Rho-associated protein kinase 1 [K04514; EC 2.7.11.39]
- CAMK2G (133240489): calcium/calmodulin-dependent protein kinase (CaM kinase) II [K04515; EC 2.7.11.17]
- CAMK2B (133246298): calcium/calmodulin-dependent protein kinase (CaM kinase) II [K04515; EC 2.7.11.17]
- CAMK2D (133249236): calcium/calmodulin-dependent protein kinase (CaM kinase) II [K04515; EC 2.7.11.17]
- CAMK2A (133251484): calcium/calmodulin-dependent protein kinase (CaM kinase) II [K04515; EC 2.7.11.17]
- GNAI2 (133235379): guanine nucleotide-binding protein G(i) subunit alpha [K04630]
- GNAI3 (133244154): guanine nucleotide-binding protein G(i) subunit alpha [K04630]
- GNAI1 (133245990): guanine nucleotide-binding protein G(i) subunit alpha [K04630]
- BMPR2 (133227331): bone morphogenetic protein receptor type-2 [K04671; EC 2.7.11.30]
- TRPC4 (133258301): transient receptor potential cation channel subfamily C member 4 [K04967]
- TRPC6 (133261649): transient receptor potential cation channel subfamily C member 6 [K04969]
- MET (133246088): proto-oncogene tyrosine-protein kinase Met [K05099; EC 2.7.10.1]
- EPHA1 (133246584): Eph receptor A1 [K05102; EC 2.7.10.1]
- EPHA2 (133234962): Eph receptor A2 [K05103; EC 2.7.10.1]
- EPHB2 (133233690): Eph receptor B2 [K05111; EC 2.7.10.1]
- EPHB4 (133238680): Eph receptor B4 [K05113; EC 2.7.10.1]
- RYK (133249985): RYK receptor-like tyrosine kinase [K05128; EC 2.7.10.1]
- EFNA3 (133239991): ephrin-A [K05462]
- EFNA4 (133240003): ephrin-A [K05462]
- EFNA5 (133251736): ephrin-A [K05462]
- EFNB3 (133231390): ephrin-B [K05463]
- EFNB1 (133243226): ephrin-B [K05463]
- EFNB2 (133258592): ephrin-B [K05463]
- FYN (133254388): tyrosine-protein kinase Fyn [K05703; EC 2.7.10.2]
- ITGB1 (133259024): integrin beta 1 [K05719]
- PTK2 (133260283): focal adhesion kinase 1 [K05725; EC 2.7.10.2]
- PAK3 (133243049): p21-activated kinase 3 [K05733; EC 2.7.11.1]
- PAK6 (133256054): p21-activated kinase 6 [K05735; EC 2.7.11.1]
- LIMK2 (133229103): LIM domain kinase 2 [K05744; EC 2.7.11.1]
- ENAH (133227637): enabled [K05746]
- CFL2 (133234425): cofilin [K05765]
- CFL1 (133241466): cofilin [K05765]
- SSH1 (133228988): protein phosphatase slingshot [K05766; EC 3.1.3.16, 3.1.3.48]
- SSH2 (133231335): protein phosphatase slingshot [K05766; EC 3.1.3.16, 3.1.3.48]
- SSH3 (133241525): protein phosphatase slingshot [K05766; EC 3.1.3.16, 3.1.3.48]
- PLCG2 (133229919): phosphatidylinositol phospholipase C, gamma-2 [K05859; EC 3.1.4.11]
- PARD6A (133230323): partitioning defective protein 6 [K06093]
- PARD6G (133237426): partitioning defective protein 6 [K06093]
- PARD6B (133259894): partitioning defective protein 6 [K06093]
- PTCH1 (133253006): patched 1 [K06225]
- SMO (133246402): smoothened [K06226]
- PPP3R2 (133253092): serine/threonine-protein phosphatase 2B regulatory subunit [K06268]
- PPP3R1 (133257231): serine/threonine-protein phosphatase 2B regulatory subunit [K06268]
- ILK (133226708): integrin-linked kinase [K06272; EC 2.7.11.1]
- PDPK1 (133238131): 3-phosphoinositide dependent protein kinase-1 [K06276; EC 2.7.11.1]
- SEMA4B (133234206): semaphorin 4 [K06521]
- SEMA4G (133239299): semaphorin 4 [K06521]
- SEMA4A (133239419): semaphorin 4 [K06521]
- SEMA4D (133253076): semaphorin 4 [K06521]
- SEMA4C (133256687): semaphorin 4 [K06521]
- SEMA4F (133256783): semaphorin 4 [K06521]
- SEMA7A (133234379): semaphorin 7 [K06529]
- L1CAM (133242799): L1 cell adhesion molecule [K06550]
- PLXNC1 (133247235): plexin C [K06572]
- ABL1 (133257649): abelson tyrosine-protein kinase 1 [K06619; EC 2.7.10.2]
- ROBO1 (133256046): roundabout, axon guidance receptor 1 [K06753]
- PLXNA2 (133228183): plexin A [K06820]
- PLXNA1 (133235614): plexin A [K06820]
- PLXNA3 (133242826): plexin A [K06820]
- PLXNA4 (133246431): plexin A [K06820]
- SLIT1 (133239233): slit 1 [K06838]
- SLIT2 (133249397): slit 2 [K06839]
- SEMA3G (133235338): semaphorin 3 [K06840]
- SEMA3B (133235373): semaphorin 3 [K06840]
- SEMA3F (133235390): semaphorin 3 [K06840]
- SEMA3D (133245973): semaphorin 3 [K06840]
- SEMA3A (133245974): semaphorin 3 [K06840]
- SEMA3E (133245976): semaphorin 3 [K06840]
- SEMA3C (133245983): semaphorin 3 [K06840]
- SEMA5A (133233761): semaphorin 5 [K06841]
- SEMA5B (133241442): semaphorin 5 [K06841]
- SEMA6C (133241565): semaphorin 6 [K06842]
- SEMA6B (133250849): semaphorin 6 [K06842]
- SEMA6A (133251042): semaphorin 6 [K06842]
- SEMA6D (133254696): semaphorin 6 [K06842]
- NTN1 (133232072): netrin 1 [K06843]
- NTN3 (133238127): netrin 3 [K06844]
- NTN4 (133247756): netrin 4 [K06845]
- PTPN11 (133228911): tyrosine-protein phosphatase non-receptor type 11 [K07293; EC 3.1.3.48]
- UNC5D (133239982): netrin receptor unc-5 [K07521]
- UNC5B (133240636): netrin receptor unc-5 [K07521]
- UNC5C (133249350): netrin receptor unc-5 [K07521]
- UNC5A (133251061): netrin receptor unc-5 [K07521]
- NTNG1 (133244195): netrin-G1 [K07522]
- LRRC4C (133226983): netrin-G1 ligand [K07523]
- FES (133234207): tyrosine-protein kinase Fes/Fps [K07527; EC 2.7.10.2]
- DPYSL2 (133252898): dihydropyrimidinase-related protein 2 [K07528]
- ARHGEF12 (133261857): Rho guanine nucleotide exchange factor 12 [K07532]
- KRAS (133248006): GTPase KRas [K07827]
- NRAS (133243503): GTPase NRas [K07828]
- RRAS (133230951): Ras-related protein R-Ras [K07829]
- RAC2 (133247934): Ras-related C3 botulinum toxin substrate 2 [K07860]
- CXCL12 (133240612): C-X-C motif chemokine 12 [K10031]
- SHH (133246692): sonic hedgehog [K11988]
- NTNG2 (133257680): netrin-G2 [K16359]
- BMP7 (133259497): bone morphogenetic protein 7 [K16621]
- NFATC2 (133259904): nuclear factor of activated T-cells, cytoplasmic 2 isoform X1 [K17332]
- NFATC3 (133230336): nuclear factor of activated T-cells, cytoplasmic 3 [K17333]
- NFATC4 (133255753): nuclear factor of activated T-cells, cytoplasmic 4 [K17334]
- ROCK2 (133257436): Rho-associated protein kinase 2 [K17388; EC 2.7.11.39]
- GDF7 (133257383): growth differentiation factor 7 [K20013]
- BOC (133253473): brother of CDO [K20020]
- RGMA (133234119): repulsive guidance molecule A [K23096]
